# Protein biosynthesis > organelle machinery > peptide deformylation

Organism: Oryza sativa ssp. japonica
Source: MapMan bin assignment (PLAZA 5.0)

Protein biosynthesis > organelle machinery > peptide deformylation > formylmethionine deformylase (PDF) (3):
LOC4324565, LOC4326576, LOC9269695

Identifier: 17.7.6
Parent bin: Protein biosynthesis > organelle machinery
Child terms with annotated genes: Protein biosynthesis > organelle machinery > peptide deformylation > formylmethionine deformylase (PDF) (3)
